Protein homeostasis > ubiquitin-proteasome system > membrane-associated protein degradation > ER-associated protein degradation (ERAD) > delivery to proteasome > ubiquitin shuttling factor (DDI1)
Petunia axillaris, MapMan bin assignment (PLAZA 5.0)

Identifier: 19.2.4.2.4.2
Parent bin: Protein homeostasis > ubiquitin-proteasome system > membrane-associated protein degradation > ER-associated protein degradation (ERAD) > delivery to proteasome

Genes assigned to this bin (1):
- Peaxi162Scf00219g00158
